Carbohydrate-active enzymes of one genome, by CAZy family (locus or protein name [GenBank protein]).
Glycoside Hydrolases (GH) in 37 proteins; GlycosylTransferases (GT) in 49 proteins; Polysaccharide Lyases (PL) in 6 proteins; Carbohydrate Esterases (CE) in 4 proteins; Carbohydrate-Binding Modules (CBM) in 8 proteins

GH3
  PSH66_19555 [WLI04799.1]
  PSH66_07475 (BglX) [WLI08163.1]
  PSH66_08120 (NagZ) [WLI08281.1]
GH5
  PSH66_13355 [WLI09267.1]
GH13
  PSH66_23930 (TreC) [WLI05615.1]
  PSH66_14370 (TreS) [WLI09460.1]
  PSH66_15935 (TreS) [WLI04111.1]
  PSH66_16070 [WLI04136.1]
  PSH66_14365 [WLI09459.1]
GH15
  PSH66_10350 [WLI08696.1]
GH17
  PSH66_09370 [WLI08522.1]
GH17+GT2
  PSH66_06850 [WLI08045.1]
GH19
  PSH66_06470 [WLI07974.1]
GH23
  PSH66_08885 [WLI08430.1]
  PSH66_21875 [WLI05230.1]
  PSH66_08055 [WLI08269.1]
  PSH66_23910 (MltF) [WLI05611.1]
GH23+CBM50+CBM50
  PSH66_13785 [WLI09351.1]
GH28
  PSH66_12500 [WLI09105.1]
GH50
  PSH66_07165 [WLI08105.1]
GH68
  PSH66_12565 [WLI09117.1]
GH73
  PSH66_21030 (FlgJ) [WLI05066.1]
GH77
  PSH66_16065 (MalQ) [WLI04135.1]
GH102
  PSH66_27815 [WLI06338.1]
GH103
  PSH66_26145 [WLI06027.1]
  PSH66_26180 (MltB) [WLI06033.1]
GH186
  PSH66_01985 [WLI07123.1]
  PSH66_06575 [WLI07994.1]
GHnc
  PSH66_10985 [WLI08819.1]
  PSH66_17095 [WLI04334.1]
  PSH66_04395 [WLI07577.1]
  PSH66_22350 (MltG) [WLI05319.1]
  PSH66_26175 [WLI06032.1]
GT2
  PSH66_05645 (Alg8) [WLI07814.1]
  PSH66_21555 [WLI05167.1]
  PSH66_21550 [WLI05166.1]
  PSH66_11910 [WLI08991.1]
  PSH66_01990 (MdoH) [WLI07124.1]
  PSH66_21540 (fragment) [WLI05164.1]
  PSH66_21600 [WLI05176.1]
  PSH66_00825 (PgaC) [WLI06904.1]
  PSH66_21535 [WLI05163.1]
  PSH66_16100 [WLI04142.1]
  PSH66_15290 (ArnC) [WLI03987.1]
  PSH66_11955 [WLI08998.1]
  PSH66_02340 [WLI07193.1]
GT4
  PSH66_02545 [WLI07233.1]
  PSH66_02570 [WLI07238.1]
  PSH66_23445 [WLI05521.1]
  PSH66_24570 [WLI05732.1]
  PSH66_13370 [WLI09270.1]
  PSH66_13375 [WLI09271.1]
  PSH66_08735 [WLI08400.1]
  PSH66_02510 [WLI07227.1]
GT4+GT2
  PSH66_11920 [WLI08993.1]
GT5
  PSH66_16055 (GlgA) [WLI04133.1]
GT9
  PSH66_02500 (WaaF) [WLI07225.1]
  PSH66_02505 (WaaC) [WLI07226.1]
GT19
  PSH66_06965 (LpxB) [WLI09648.1]
GT28
  PSH66_05445 (MurG) [WLI07774.1]
GT30
  PSH66_02625 (WaaA) [WLI07249.1]
GT35
  PSH66_01870 [WLI07101.1]
GT51
  PSH66_29795 (PbpC) [WLI06713.1]
  PSH66_03285 (PbpC) [WLI09626.1]
  PSH66_24870 (MrcB) [WLI05787.1]
  PSH66_28145 (MtgA) [WLI06402.1]
  PSH66_02205 [WLI07167.1]
GT73
  PSH66_19575 [WLI09718.1]
GT83
  PSH66_15275 (ArnT) [WLI03984.1]
  PSH66_19285 (ArnT) [WLI04747.1]
GT104
  PSH66_09005 (EarP) [WLI08452.1]
GT119
  PSH66_05440 (FtsW) [WLI07773.1]
GT121
  PSH66_13350 [WLI09266.1]
  PSH66_02580 [WLI07240.1]
GTnc
  PSH66_02560 [WLI07236.1]
  PSH66_11885 [WLI08986.1]
  PSH66_15640 [WLI04056.1]
  PSH66_14300 [WLI09447.1]
GTnc+GT2
  PSH66_11945 [WLI08996.1]
PL1
  PSH66_11845 [WLI08979.1]
  PSH66_14685 [WLI09522.1]
PL4
  PSH66_14680 [WLI09521.1]
PL5
  PSH66_05615 [WLI07808.1]
PL7
  PSH66_27735 [WLI06322.1]
PL12
  PSH66_08740 [WLI08401.1]
CE4
  PSH66_20605 (PuuE) [WLI04984.1]
CE4+GH153
  PSH66_00820 (PgaB) [WLI06903.1]
CE9
  PSH66_23875 (NagA) [WLI05604.1]
CE11
  PSH66_05475 (LpxC) [WLI07780.1]
CBM5
  PSH66_13865 [WLI09365.1]
CBM48+GH13
  PSH66_16080 (GlgX) [WLI04138.1]
  PSH66_16060 (TreZ) [WLI04134.1]
  PSH66_14375 (GlgB) [WLI09461.1]
CBM50
  PSH66_01470 (LysM) [WLI07024.1]
  PSH66_07050 [WLI08082.1]
  PSH66_02760 [WLI07275.1]

This is Pseudomonas sp. FP597.